One subsystem of 698961.3 (emmamglass/bacterialvaginosis_interactions), a genome-scale metabolic model of Gardnerella bretellae: 5 reactions and 5 genes.
The model file names no subsystems; reactions are grouped by the subsystem or pathway that their identifiers have in BiGG, VMH, KEGG or MetaCyc, so a group may be only a fragment of its pathway.
Gene identifiers with a prefix, such as dat:HRM2_08670, appear to be sequence matches in KEGG and can belong to other species.

1. Protein-N(pai)-phosphohistidine:sugar N(pai)-phosphotransferase, EC 2.7.1.69
   D-Mannitol + Protein N-pros-phosphohistidine <=> 1-O-phosphonato-D-mannitol + Protein histidine  (cytosol)
   Genes: dat:HRM2_08670

2. D-Fructose 1-phosphate D-glyceraldehyde-3-phosphate-lyase, EC 4.1.2.13
   D-fructose-1-phosphate <=> D-Glyceraldehyde + Glycerone-phosphate  (cytosol)
   Genes: gva:HMPREF0424_0114

3. Mannose-1-Phosphate Guanylyltransferase, EC 2.7.7.13
   D-Mannose1-phosphate + GTP => GDP-mannose + PPi  (cytosol)
   Genes: ful:C4N20_04100

4. ATP:D-fructose 6-phosphotransferase, EC 2.7.1.1, 2.7.1.4
   ATP + D-Fructose <=> ADP + H+ + 6-O-phosphonato-beta-D-fructofuranose  (cytosol)
   Genes: gva:HMPREF0424_0462

5. D-Mannose 6-phosphate 1,6-phosphomutase, EC 5.4.2.8
   D-Mannose1-phosphate <=> D-mannose-6-phosphate  (cytosol)
   Genes: fsl:EJO69_03760

Subsystem: Fructose and mannose metabolism